Organism: Phyllostachys edulis
Source: MosobambooCyc enzyme list, placed on PMN pathways by enzyme name (computationally predicted pathway/genome database)

Steps:
1. umbelliferone + prenyl diphosphate => demethylsuberosin + diphosphate (EC 2.5.1.-)
   no enzyme is linked to this step in the database
   follows step 5
2. demethylsuberosin + dioxygen + NADPH => (+)-marmesin + NADP+ + H2O (EC 1.14.14.66)
   no enzyme is linked to this step in the database
3. (+)-marmesin + NADPH + dioxygen => psoralen + NADP+ + acetone + H2O (EC 1.14.14.141)
   enzyme: psoralen synthase, encoded by PH02Gene04618
4. psoralen + NADPH + H2O => bergaptol + NADP+
   no enzyme is linked to this step in the database
5. bergaptol + S-adenosyl-L-methionine => bergapten + S-adenosyl-L-homocysteine (EC 2.1.1.69)
   no enzyme is linked to this step in the database

Genes (1): PH02Gene04618

This is the pathway linear furanocoumarin biosynthesis

Identifier: PWY-5365
Pathway class: Coumarins Biosynthesis
Expected taxonomic range: Magnoliophyta
Evidence in the reference record: computational

Summary (from the reference record of this pathway):
Linear furanocoumarin biosynthesis is stimulated by fungal elicitors [PMID 6682038, 8062387] and stresses, such as wounding or acid fog, and serve to reinforce the cell wall. Biosynthesis of bergapten is the last fully elucidated step in this biosynthetic pathway. Further hydoxylated and methyl ester forms are known to be produced through a series of as yet unidentified reactions.
